# Pyrimidine metabolism - Pseudorhodobacter turbinis
KEGG pathway pseb00240
Organism: Pseudorhodobacter turbinis (Prokaryotes > Bacteria > Alphaproteobacteria > Pseudorhodobacter)
Genes are placed on KEGG's reference pathway by orthology. The organism may not use every step.
Class: Metabolism > Nucleotide metabolism

## Pyrimidine degradation, uracil => beta-alanine, thymine => 3-aminoisobutanoate (module M00046, complete in this genome)
1. Uracil <=> 5,6-Dihydrouracil. 5,6-Dihydrouracil + NAD+ <=> Uracil + NADH + H+ (R00977, EC 1.3.1.1). Catalysed by dihydropyrimidine dehydrogenase (NAD+) subunit PreT: EOK75_13400; dihydropyrimidine dehydrogenase (NAD+) subunit PreA: preA (EOK75_13405).
2. 5,6-Dihydrouracil <=> 3-Ureidopropionate. 5,6-Dihydrouracil + H2O <=> 3-Ureidopropionate (R02269, EC 3.5.2.2). Catalysed by dihydropyrimidinase: hydA (EOK75_13425), hydA (EOK75_06345).
3. 3-Ureidopropionate => beta-Alanine. 3-Ureidopropionate + H2O <=> beta-Alanine + CO2 + Ammonia (R00905, EC 3.5.1.6). Catalysed by beta-ureidopropionase / N-carbamoyl-L-amino-acid hydrolase: EOK75_13420.
4. New starting compound: Thymine <=> (R)-5,6-Dihydrothymine. (R)-5,6-Dihydrothymine + NAD+ <=> Thymine + NADH + H+ (R11026, EC 1.3.1.1). Catalysed by dihydropyrimidine dehydrogenase (NAD+) subunit PreT: EOK75_13400; dihydropyrimidine dehydrogenase (NAD+) subunit PreA: preA.
5. (R)-5,6-Dihydrothymine <=> (R)-3-Ureidoisobutyrate. (R)-5,6-Dihydrothymine + H2O <=> (R)-3-Ureidoisobutyrate (R03055, EC 3.5.2.2). Catalysed by dihydropyrimidinase: hydA.
6. (R)-3-Ureidoisobutyrate => (R)-3-Amino-2-methylpropanoate. (R)-3-Ureidoisobutyrate + H2O <=> (R)-3-Amino-2-methylpropanoate + CO2 + Ammonia (R04666, EC 3.5.1.6). Catalysed by beta-ureidopropionase / N-carbamoyl-L-amino-acid hydrolase: EOK75_13420.

## Pyrimidine deoxyribonucleotide biosynthesis, UDP => dTTP (module M00938, complete in this genome)
1. UDP => dUDP. dUDP + Thioredoxin disulfide + H2O <=> Thioredoxin + UDP (R02018, EC 1.17.4.1). Catalysed by ribonucleoside-diphosphate reductase alpha chain: nrdE (EOK75_04630), EOK75_01690; ribonucleoside-diphosphate reductase beta chain: nrdF (EOK75_04635).
2. dUDP <=> dUTP. ATP + dUDP <=> ADP + dUTP (R02331, EC 2.7.4.6). Catalysed by nucleoside-diphosphate kinase: EOK75_02640.
3. dUTP => dUMP. dUTP + H2O <=> dUMP + Diphosphate (R02100, EC 3.6.1.23). Catalysed by dUTP diphosphatase: EOK75_12965.
4. dUMP => dTMP. 5,10-Methylenetetrahydrofolate + dUMP + NADPH + H+ <=> Tetrahydrofolate + dTMP + NADP+ (R06613, EC 2.1.1.148). Catalysed by thymidylate synthase (FAD): EOK75_14505.
5. dTMP => dTDP. ATP + dTMP <=> ADP + dTDP (R02094, EC 2.7.4.9). Catalysed by dTMP kinase: tmk (EOK75_12820).
6. dTDP <=> dTTP. ATP + dTDP <=> ADP + dTTP (R02093, EC 2.7.4.6). Catalysed by nucleoside-diphosphate kinase: EOK75_02640.

## Pyrimidine ribonucleotide biosynthesis, UMP => UDP/UTP,CDP/CTP (module M00052, complete in this genome)
1. UMP <=> UDP. ATP + UMP <=> ADP + UDP (R00158, EC 2.7.4.22). Catalysed by uridylate kinase: EOK75_00935.
2. UDP <=> UTP. ATP + UDP <=> ADP + UTP (R00156, EC 2.7.4.6). Catalysed by nucleoside-diphosphate kinase: EOK75_02640.
3. UTP => CTP. ATP + UTP + Ammonia <=> ADP + Orthophosphate + CTP (R00571, EC 6.3.4.2). Catalysed by CTP synthase: EOK75_00775. Alternatively: ATP + UTP + L-Glutamine + H2O <=> ADP + Orthophosphate + CTP + L-Glutamate (R00573, EC 6.3.4.2). Catalysed by CTP synthase: EOK75_00775.
4. CTP <=> CDP. ATP + CDP <=> ADP + CTP (R00570, EC 2.7.4.6). Catalysed by nucleoside-diphosphate kinase: EOK75_02640.

## Deoxyribonucleotide biosynthesis, ADP/GDP/CDP/UDP => dATP/dGTP/dCTP/dUTP (module M00053, complete in this genome)
1. ADP => dADP. dADP + Thioredoxin disulfide + H2O <=> Thioredoxin + ADP (R02017, EC 1.17.4.1). Catalysed by ribonucleoside-diphosphate reductase alpha chain: nrdE, EOK75_01690; ribonucleoside-diphosphate reductase beta chain: nrdF.
2. dADP => dATP. ATP + dADP <=> ADP + dATP (R01137, EC 2.7.4.6). Catalysed by nucleoside-diphosphate kinase: EOK75_02640.
3. New starting compound: GDP => dGDP. dGDP + Thioredoxin disulfide + H2O <=> GDP + Thioredoxin (R02019, EC 1.17.4.1). Catalysed by ribonucleoside-diphosphate reductase alpha chain: nrdE, EOK75_01690; ribonucleoside-diphosphate reductase beta chain: nrdF.
4. dGDP => dGTP. ATP + dGDP <=> ADP + dGTP (R01857, EC 2.7.4.6). Catalysed by nucleoside-diphosphate kinase: EOK75_02640.
5. New starting compound: CDP => dCDP. dCDP + Thioredoxin disulfide + H2O <=> Thioredoxin + CDP (R02024, EC 1.17.4.1). Catalysed by ribonucleoside-diphosphate reductase alpha chain: nrdE, EOK75_01690; ribonucleoside-diphosphate reductase beta chain: nrdF.
6. dCDP <=> dCTP. ATP + dCDP <=> ADP + dCTP (R02326, EC 2.7.4.6). Catalysed by nucleoside-diphosphate kinase: EOK75_02640.
7. New starting compound: UDP => dUDP. Reaction R02018 (nrdE, EOK75_01690, nrdF), as in step 1 of module M00938.
8. dUDP <=> dUTP. Reaction R02331 (EOK75_02640), as in step 2 of module M00938.

## De novo pyrimidine biosynthesis, glutamine (+ PRPP) => UMP (module M00051, partly present)
1. L-Glutamine => Carbamoyl phosphate. 2 ATP + L-Glutamine + HCO3- + H2O <=> 2 ADP + Orthophosphate + L-Glutamate + Carbamoyl phosphate (R00575, EC 6.3.5.5). Catalysed by carbamoyl-phosphate synthase large subunit: carB (EOK75_16900); carbamoyl-phosphate synthase small subunit: carA (EOK75_14390).
2. Carbamoyl phosphate => N-Carbamoyl-L-aspartate. Carbamoyl phosphate + L-Aspartate <=> Orthophosphate + N-Carbamoyl-L-aspartate (R01397, EC 2.1.3.2). Catalysed by aspartate carbamoyltransferase catalytic subunit: EOK75_11665.
3. N-Carbamoyl-L-aspartate <=> (S)-Dihydroorotate. (S)-Dihydroorotate + H2O <=> N-Carbamoyl-L-aspartate (R01993, EC 3.5.2.3). Catalysed by dihydroorotase: EOK75_11675, pyrC (EOK75_13785).
4. (S)-Dihydroorotate <=> Orotate. (S)-Dihydroorotate + Quinone <=> Orotate + Hydroquinone (R01868, EC 1.3.5.2). Catalysed by dihydroorotate dehydrogenase: EOK75_09480.
5. Orotate + 5-Phospho-alpha-D-ribose 1-diphosphate <=> Orotidine 5'-phosphate. Orotidine 5'-phosphate + Diphosphate <=> Orotate + 5-Phospho-alpha-D-ribose 1-diphosphate (R01870, EC 2.4.2.10). Catalysed by orotate phosphoribosyltransferase: EOK75_13780.
6. Orotidine 5'-phosphate => UMP. Orotidine 5'-phosphate <=> UMP + CO2 (R00965, EC 4.1.1.23). Catalysed by orotidine-5'-phosphate decarboxylase: pyrF (EOK75_10770).

## Further reactions
* 3-Oxopropanoate => 3-Hydroxypropanoate. 3-Hydroxypropanoate + NADP+ <=> 3-Oxopropanoate + NADPH + H+ (R09289, EC 1.1.1.-). Catalysed by 3-hydroxy acid dehydrogenase / malonic semialdehyde reductase: EOK75_12280.
* Uracil => UMP. UMP + Diphosphate <=> Uracil + 5-Phospho-alpha-D-ribose 1-diphosphate (R00966, EC 2.4.2.9). Catalysed by uracil phosphoribosyltransferase: EOK75_19995.
* UMP => Uridine. UMP + H2O <=> Uridine + Orthophosphate (R00963, EC 3.1.3.5). Catalysed by 5'/3'-nucleotidase: surE (EOK75_03420); 5'-nucleotidase / UDP-sugar diphosphatase: EOK75_09490.
* Uracil <=> Pseudouridine 5'-phosphate. Uracil + D-Ribose 5-phosphate <=> Pseudouridine 5'-phosphate + H2O (R01055, EC 4.2.1.70). Catalysed by pseudouridylate synthase: EOK75_03190.
* dUMP => dUDP. ATP + dUMP <=> ADP + dUDP (R02098, EC 2.7.4.9). Catalysed by dTMP kinase: tmk.
* dUMP => Deoxyuridine. dUMP + H2O <=> Deoxyuridine + Orthophosphate (R02102, EC 3.1.3.5, 3.1.3.89). Catalysed by 5'/3'-nucleotidase: surE; 5'-nucleotidase: EOK75_08945; 5'-nucleotidase / UDP-sugar diphosphatase: EOK75_09490.
* Deoxyuridine => dUMP. ATP + Deoxyuridine <=> ADP + dUMP (R02099, EC 2.7.1.21). Catalysed by thymidine kinase: EOK75_19245.
* Deoxyuridine <=> Uracil. Deoxyuridine + Orthophosphate <=> Uracil + 2-Deoxy-D-ribose 1-phosphate (R02484, EC 2.4.2.4). Catalysed by thymidine phosphorylase: EOK75_19980.
* dTMP => Thymidine. dTMP + H2O <=> Thymidine + Orthophosphate (R01569, EC 3.1.3.5, 3.1.3.89). Catalysed by 5'/3'-nucleotidase: surE; 5'-nucleotidase: EOK75_08945; 5'-nucleotidase / UDP-sugar diphosphatase: EOK75_09490.
* Thymidine => dTMP. ATP + Thymidine <=> ADP + dTMP (R01567, EC 2.7.1.21). Catalysed by thymidine kinase: EOK75_19245.
* Thymidine <=> Thymine + 2-Deoxy-D-ribose 1-phosphate. Thymidine + Orthophosphate <=> Thymine + 2-Deoxy-D-ribose 1-phosphate (R01570, EC 2.4.2.4). Catalysed by thymidine phosphorylase: EOK75_19980.
* dTTP => dTMP. dTTP + H2O <=> dTMP + Diphosphate (R11323, EC 3.6.1.9, 3.6.1.-). Catalysed by nucleoside triphosphate diphosphatase: mazG (EOK75_12845); nucleoside triphosphate pyrophosphatase: EOK75_08570, maf (EOK75_16885).
* UTP => UMP. UTP + H2O <=> UMP + Diphosphate (R00662, EC 3.6.1.9, 3.6.1.-). Catalysed by nucleoside triphosphate diphosphatase: mazG; nucleoside triphosphate pyrophosphatase: EOK75_08570, maf.
* UTP => 3',5'-Cyclic UMP. UTP <=> 3',5'-Cyclic UMP + Diphosphate (R12998, EC 4.6.1.26). Catalysed by uridylate cyclase: EOK75_05250.
* CTP => CMP. CTP + H2O <=> CMP + Diphosphate (R00515, EC 3.6.1.9, 3.6.1.-). Catalysed by nucleoside triphosphate diphosphatase: mazG; nucleoside triphosphate pyrophosphatase: EOK75_08570, maf.
* Cytosine => Uracil. Cytosine + H2O <=> Uracil + Ammonia (R00974, EC 3.5.4.1). Catalysed by cytosine/creatinine deaminase: EOK75_12765.
* CMP => Cytidine. CMP + H2O <=> Cytidine + Orthophosphate (R00511, EC 3.1.3.5). Catalysed by 5'/3'-nucleotidase: surE; 5'-nucleotidase / UDP-sugar diphosphatase: EOK75_09490.
* CMP <=> CDP. ATP + CMP <=> ADP + CDP (R00512, EC 2.7.4.25). Catalysed by CMP/dCMP kinase: EOK75_17670.
* dCMP => Deoxycytidine. dCMP + H2O <=> Deoxycytidine + Orthophosphate (R01664, EC 3.1.3.5, 3.1.3.89). Catalysed by 5'/3'-nucleotidase: surE; 5'-nucleotidase: EOK75_08945; 5'-nucleotidase / UDP-sugar diphosphatase: EOK75_09490.
* dCMP <=> dCDP. ATP + dCMP <=> ADP + dCDP (R01665, EC 2.7.4.25). Catalysed by CMP/dCMP kinase: EOK75_17670.
* 2'-Deoxy-5-hydroxymethylcytidine-5'-diphosphate => 2'-Deoxy-5-hydroxymethylcytidine-5'-triphosphate. 2'-Deoxy-5-hydroxymethylcytidine-5'-diphosphate + ATP <=> 2'-Deoxy-5-hydroxymethylcytidine-5'-triphosphate + ADP (R00139, EC 2.7.4.6). Catalysed by nucleoside-diphosphate kinase: EOK75_02640.
* Deoxycytidine => Deoxyuridine. Deoxycytidine + H2O <=> Deoxyuridine + Ammonia (R02485, EC 3.5.4.5). Catalysed by cytidine deaminase: EOK75_19975.
* dCTP => dUTP. dCTP + H2O <=> dUTP + Ammonia (R02325, EC 3.5.4.13). Catalysed by dCTP deaminase: EOK75_13530.
* Cytidine => Uridine. Cytidine + H2O <=> Uridine + Ammonia (R01878, EC 3.5.4.5). Catalysed by cytidine deaminase: EOK75_19975.
* 5-Methylcytosine => Thymine. 5-Methylcytosine + H2O <=> Thymine + Ammonia (R01411, EC 3.5.4.1). Catalysed by cytosine/creatinine deaminase: EOK75_12765.
* 2',3'-Cyclic UMP => 3'-UMP. 2',3'-Cyclic UMP + H2O <=> 3'-UMP (R03538, EC 3.1.4.16). Catalysed by 2',3'-cyclic-nucleotide 2'-phosphodiesterase / 3'-nucleotidase: EOK75_11120; 2',3'-cyclic-nucleotide 2'-phosphodiesterase: EOK75_04940.
* 3'-UMP => Uridine. 3'-UMP + H2O <=> Uridine + Orthophosphate (R01877, EC 3.1.3.6). Catalysed by 2',3'-cyclic-nucleotide 2'-phosphodiesterase / 3'-nucleotidase: EOK75_11120; 5'/3'-nucleotidase: surE.
* 2',3'-Cyclic CMP => 3'-CMP. 2',3'-Cyclic CMP + H2O <=> 3'-CMP (R03929, EC 3.1.4.16). Catalysed by 2',3'-cyclic-nucleotide 2'-phosphodiesterase / 3'-nucleotidase: EOK75_11120; 2',3'-cyclic-nucleotide 2'-phosphodiesterase: EOK75_04940.
* 3'-CMP => Cytidine. 3'-CMP + H2O <=> Cytidine + Orthophosphate (R02370, EC 3.1.3.6). Catalysed by 2',3'-cyclic-nucleotide 2'-phosphodiesterase / 3'-nucleotidase: EOK75_11120; 5'/3'-nucleotidase: surE.

## Modules complete in this genome
* Pyrimidine degradation, uracil => beta-alanine, thymine => 3-aminoisobutanoate (M00046)
* Pyrimidine ribonucleotide biosynthesis, UMP => UDP/UTP,CDP/CTP (M00052)
* Deoxyribonucleotide biosynthesis, ADP/GDP/CDP/UDP => dATP/dGTP/dCTP/dUTP (M00053)
* Pyrimidine deoxyribonucleotide biosynthesis, UDP => dTTP (M00938)
